Apoptosis - multiple species - Actinia tenebrosa (Australian red waratah sea anemone)
KEGG pathway aten04215
Organism: Actinia tenebrosa (Australian red waratah sea anemone) (Eukaryotes > Animals > other Eumetazoa > Cnidarians)
Projected from a reference pathway through KEGG orthologs, so not all of it need apply to this organism.
Class: Cellular Processes > Cell growth and death

## Interactions and regulation (reference wiring, genes placed by orthology)
* Key: -> activation, -| inhibition, => induced expression, =| repressed expression, --- binding, -+- dissociation, ..> indirect effect, -/- lost interaction, ... state change.
* 116286535 [FADD] -> 116297720 [CASP8]/116289374 [CASP8]/116298542 [CASP8]
* 116297720 [CASP8]/116289374 [CASP8]/116298542 [CASP8] -> 116303938 [CASP7]
* 116289198 [BCL2] group (116289198 [BCL2], 116289912 [BCL2], 116299929 [BCL2], 116294607 [BCL2L1], 116296794 [BCL2L1], 116297096 [BCL2L1]) -| 116286506 [BAX]; 116290383 [BAK]
* 116303690 [CYC] -> 116306912 [APAF1]
* 116306912 [APAF1] -> 116297532 [CASP9]/116297533 [CASP9]
* 116297532 [CASP9]/116297533 [CASP9] -> 116303938 [CASP7]; 116305833 [CASP3]/116289657 [CASP3]
* 116286304 [BIRC2_3]/116308906 [BIRC5] -| 116297532 [CASP9]/116297533 [CASP9]; 116303938 [CASP7]; 116305833 [CASP3]/116289657 [CASP3]
* 116298847 [JNK] -> 116306912 [APAF1] (indirect effect)
* 116293892 [NGFR] group (116293892 [NGFR], 116302618 [NGFR], 116296251 [NGFR], 116291093 [NGFR], 116291449 [NGFR], 116308141 [NGFR], 116292279 [NGFR], 116293349 [NGFR]) -> 116286535 [FADD]
* 116294607 [BCL2L1]/116296794 [BCL2L1]/116297096 [BCL2L1] -| 116290383 [BAK]

## Genes
* 116286535: uncharacterized protein LOC116286535 [K02373]
* 116297720: caspase-8-like [K04398; EC 3.4.22.61]
* 116289374: uncharacterized protein LOC116289374 [K04398; EC 3.4.22.61]
* 116298542: uncharacterized protein LOC116298542 isoform X1 [K04398; EC 3.4.22.61]
* 116303938: caspase-3-like isoform X1 [K04397; EC 3.4.22.60]
* 116305833: caspase-3-like [K02187; EC 3.4.22.56]
* 116289657: caspase-3-like [K02187; EC 3.4.22.56]
* 116289198: bcl-2-like protein 1 [K02161]
* 116289912: bcl-2-like protein 1 [K02161]
* 116299929: bcl-2-like protein 1 [K02161]
* 116294607: bcl-2-like protein 1 [K04570]
* 116296794: apoptosis regulator R11-like [K04570]
* 116297096: apoptosis regulator Bcl-2-like [K04570]
* 116286506: apoptosis regulator BAX-like [K02159]
* 116290383: bcl-2 homologous antagonist/killer-like [K14021]
* 116303690: cytochrome c [K08738]
* 116306912: apoptotic protease-activating factor 1-like [K02084]
* 116297532: caspase-3-like [K04399; EC 3.4.22.62]
* 116297533: caspase-3-like [K04399; EC 3.4.22.62]
* 116286304: death-associated inhibitor of apoptosis 2-like [K16060]
* 116308906: baculoviral IAP repeat-containing protein 5-like [K08731]
* 116298847: stress-activated protein kinase JNK-like isoform X1 [K04440; EC 2.7.11.24]
* 116297709: bcl-2-related ovarian killer protein-like [K02561]
* 116290095: bcl-2-related ovarian killer protein-like [K02561]
* 116291982: bcl-2-related ovarian killer protein-like [K02561]
* 116293892: tumor necrosis factor receptor superfamily member 26-like [K02583]
* 116302618: tumor necrosis factor receptor superfamily member 16-like [K02583]
* 116296251: uncharacterized protein LOC116296251 [K02583]
* 116291093: tumor necrosis factor receptor superfamily member 16-like isoform X1 [K02583]
* 116291449: uncharacterized protein LOC116291449 [K02583]
* 116308141: tumor necrosis factor receptor superfamily member 19-like [K02583]
* 116292279: tumor necrosis factor receptor superfamily member 26-like isoform X1 [K02583]
* 116293349: uncharacterized protein LOC116293349 [K02583]
* 116306937: beclin-1-like [K08334]
* 116294914: baculoviral IAP repeat-containing protein 6-like isoform X1 [K10586; EC 2.3.2.23]
